Organism: Algoriphagus halophilus. Proteins placed by automatic annotation (unreviewed entries).

Sub-pathway: betaine aldehyde from choline (cytochrome c reductase route)
Step 1 of 1: choline dehydrogenase (EC 1.1.99.1). Genes: SAMN05444394_3097 (A0A1N6GAY1)
  choline + A = betaine aldehyde + AH2 [RHEA:17433]

Pathway: betaine biosynthesis via choline pathway (amine and polyamine biosynthesis) in Algoriphagus halophilus.
